A KEGG organism pathway
Organism: Gemmatimonas groenlandica (Prokaryotes > Bacteria > Gemmatimonadota > Gemmatimonas)
Projected from a reference pathway through KEGG orthologs, so not all of it need apply to this organism.
Only part of this genome's gene assignments is listed here.

Reactions
2,5-Dichloro-carboxymethylenebut-2-en-4-olide => 2,5-Dichloro-4-oxohex-2-enedioate. 2,5-Dichloro-carboxymethylenebut-2-en-4-olide + H2O <=> 2,5-Dichloro-4-oxohex-2-enedioate (R06835, EC 3.1.1.45). Catalysed by carboxymethylenebutenolidase: HKW67_08180, HKW67_18480.
cis-2-Chloro-4-carboxymethylenebut-2-en-1,4-olide => 2-Chloromaleylacetate. cis-2-Chloro-4-carboxymethylenebut-2-en-1,4-olide + H2O <=> 2-Chloromaleylacetate (R05511, EC 3.1.1.45). Catalysed by carboxymethylenebutenolidase: HKW67_08180, HKW67_18480.
trans-4-Carboxymethylenebut-2-en-4-olide => 2-Maleylacetate. trans-4-Carboxymethylenebut-2-en-4-olide + H2O <=> 2-Maleylacetate (R06838, EC 3.1.1.45). Catalysed by carboxymethylenebutenolidase: HKW67_08180, HKW67_18480.
cis-4-Carboxymethylenebut-2-en-4-olide => 2-Maleylacetate. cis-4-Carboxymethylenebut-2-en-4-olide + H2O <=> 2-Maleylacetate (R03893, EC 3.1.1.45). Catalysed by carboxymethylenebutenolidase: HKW67_08180, HKW67_18480.
Protoanemonin => cis-Acetylacrylate. Protoanemonin + H2O <=> cis-Acetylacrylate (R05510, EC 3.1.1.45). Catalysed by carboxymethylenebutenolidase: HKW67_08180, HKW67_18480.
2,3,5-Trichlorodienelactone => 2,3,5-Trichloromaleylacetate. 2,3,5-Trichlorodienelactone + H2O <=> 2,3,5-Trichloromaleylacetate (R09136, EC 3.1.1.45). Catalysed by carboxymethylenebutenolidase: HKW67_08180, HKW67_18480.

This pathway is Chlorocyclohexane and chlorobenzene degradation - Gemmatimonas groenlandica.
KEGG pathway ggr00361
Class: Metabolism > Xenobiotics biodegradation and metabolism
